Peptide metabolism in Lachnospiraceae nov ERR171274
Subsystem of AGORA2 Lachnospiraceae nov ERR171274, a genome-scale metabolic model of Lachnospiraceae nov ERR171274, version 2.01. It holds 18 reactions and 6 genes.
Reactions are grouped by the subsystem they have in other AGORA2 strains.

1. Hydrolysis of L-alanyl-L-aspartate (ALAASP1c), EC 3.4.11.23
   L-alanyl-L-aspartate + H2O <-> L-alanine + L-aspartate  (cytoplasm)
   Genes: ERR171274.contigs.RAST.CDS.465 or ERR171274.contigs.RAST.CDS.4313 or ERR171274.contigs.RAST.CDS.2598 or ERR171274.contigs.RAST.CDS.575 or ERR171274.contigs.RAST.CDS.2009 or ERR171274.contigs.RAST.CDS.44

2. Hydrolysis of L-alanyl-L-glutamine (ALAGLN1c), EC 3.4.11.23
   L-alanyl-L-glutamine + H2O <-> L-alanine + L-glutamine  (cytoplasm)
   Genes: ERR171274.contigs.RAST.CDS.4313 or ERR171274.contigs.RAST.CDS.465 or ERR171274.contigs.RAST.CDS.2598 or ERR171274.contigs.RAST.CDS.575 or ERR171274.contigs.RAST.CDS.2009 or ERR171274.contigs.RAST.CDS.44

3. Hydrolysis of L-alanyl-L-glutamate (ALAGLU1c), EC 3.4.11.23
   L-alanyl-L-glutamate + H2O <-> L-alanine + L-glutamate  (cytoplasm)
   Genes: ERR171274.contigs.RAST.CDS.4313 or ERR171274.contigs.RAST.CDS.465 or ERR171274.contigs.RAST.CDS.2598 or ERR171274.contigs.RAST.CDS.2009 or ERR171274.contigs.RAST.CDS.575 or ERR171274.contigs.RAST.CDS.44

4. Hydrolysis of L-alanylglycine (ALAGLY1c), EC 3.4.11.23
   L-alanylglycine + H2O <-> L-alanine + Glycine  (cytoplasm)
   Genes: ERR171274.contigs.RAST.CDS.465 or ERR171274.contigs.RAST.CDS.4313 or ERR171274.contigs.RAST.CDS.2598 or ERR171274.contigs.RAST.CDS.575 or ERR171274.contigs.RAST.CDS.2009 or ERR171274.contigs.RAST.CDS.44

5. Hydrolysis of L-alanyl-L-histidine (ALAHIS1c), EC 3.4.11.23
   L-alanyl-L-histidine + H2O <-> L-alanine + L-histidine  (cytoplasm)
   Genes: ERR171274.contigs.RAST.CDS.4313 or ERR171274.contigs.RAST.CDS.465 or ERR171274.contigs.RAST.CDS.2598 or ERR171274.contigs.RAST.CDS.2009 or ERR171274.contigs.RAST.CDS.575 or ERR171274.contigs.RAST.CDS.44

6. Hydrolysis of L-alanyl-L-leucine (ALALEU1c), EC 3.4.11.23
   L-alanyl-L-leucine + H2O <-> L-alanine + L-leucine  (cytoplasm)
   Genes: ERR171274.contigs.RAST.CDS.4313 or ERR171274.contigs.RAST.CDS.465 or ERR171274.contigs.RAST.CDS.2598 or ERR171274.contigs.RAST.CDS.575 or ERR171274.contigs.RAST.CDS.2009 or ERR171274.contigs.RAST.CDS.44

7. Hydrolysis of L-alanyl-L-threonine (ALATHR1c), EC 3.4.11.23
   L-alanyl-L-threonine + H2O <-> L-alanine + L-threonine  (cytoplasm)
   Genes: ERR171274.contigs.RAST.CDS.4313 or ERR171274.contigs.RAST.CDS.465 or ERR171274.contigs.RAST.CDS.2598 or ERR171274.contigs.RAST.CDS.2009 or ERR171274.contigs.RAST.CDS.575 or ERR171274.contigs.RAST.CDS.44

8. Hydrolysis of L-methionyl-L-alanine (METALA1c), EC 3.4.11.23
   H2O + L-methionyl-L-alanine <-> L-alanine + L-methionine  (cytoplasm)
   Genes: ERR171274.contigs.RAST.CDS.4313 or ERR171274.contigs.RAST.CDS.465 or ERR171274.contigs.RAST.CDS.2598 or ERR171274.contigs.RAST.CDS.2009 or ERR171274.contigs.RAST.CDS.575 or ERR171274.contigs.RAST.CDS.44

9. Hydrolysis of Glycyl-L-methionine (GLYMET1c), EC 3.4.11.23
   Glycyl-L-methionine + H2O <-> Glycine + L-methionine  (cytoplasm)
   Genes: ERR171274.contigs.RAST.CDS.4313 or ERR171274.contigs.RAST.CDS.465 or ERR171274.contigs.RAST.CDS.2598 or ERR171274.contigs.RAST.CDS.575 or ERR171274.contigs.RAST.CDS.2009 or ERR171274.contigs.RAST.CDS.44

10. Hydrolysis of Glycyl-L-asparagine (GLYASN1c), EC 3.4.11.23
   Glycyl-L-asparagine + H2O <-> L-asparagine + Glycine  (cytoplasm)
   Genes: ERR171274.contigs.RAST.CDS.4313 or ERR171274.contigs.RAST.CDS.465 or ERR171274.contigs.RAST.CDS.2598 or ERR171274.contigs.RAST.CDS.2009 or ERR171274.contigs.RAST.CDS.575 or ERR171274.contigs.RAST.CDS.44

11. Hydrolysis of Glycyl-L-aspartate (GLYASP1c), EC 3.4.11.23
   Glycyl-L-aspartate + H2O <-> L-aspartate + Glycine  (cytoplasm)
   Genes: ERR171274.contigs.RAST.CDS.465 or ERR171274.contigs.RAST.CDS.4313 or ERR171274.contigs.RAST.CDS.2598 or ERR171274.contigs.RAST.CDS.575 or ERR171274.contigs.RAST.CDS.2009 or ERR171274.contigs.RAST.CDS.44

12. Hydrolysis of Glycyl-L-glutamine (GLYGLN1c), EC 3.4.11.23
   Glycyl-L-glutamine + H2O <-> L-glutamine + Glycine  (cytoplasm)
   Genes: ERR171274.contigs.RAST.CDS.4313 or ERR171274.contigs.RAST.CDS.465 or ERR171274.contigs.RAST.CDS.2598 or ERR171274.contigs.RAST.CDS.575 or ERR171274.contigs.RAST.CDS.2009 or ERR171274.contigs.RAST.CDS.44

13. Hydrolysis of Glycyl-L-glutamate (GLYGLU1c), EC 3.4.11.23
   Glycyl-L-glutamate + H2O <-> L-glutamate + Glycine  (cytoplasm)
   Genes: ERR171274.contigs.RAST.CDS.4313 or ERR171274.contigs.RAST.CDS.465 or ERR171274.contigs.RAST.CDS.2598 or ERR171274.contigs.RAST.CDS.2009 or ERR171274.contigs.RAST.CDS.575 or ERR171274.contigs.RAST.CDS.44

14. Hydrolysis of Glycylleucine (GLYLEUHYDROc), EC 3.4.11.2
   Glycylleucine + H2O <-> Glycine + L-leucine  (cytoplasm)
   Genes: ERR171274.contigs.RAST.CDS.465 or ERR171274.contigs.RAST.CDS.4313 or ERR171274.contigs.RAST.CDS.2598 or ERR171274.contigs.RAST.CDS.575 or ERR171274.contigs.RAST.CDS.2009 or ERR171274.contigs.RAST.CDS.44

15. Hydrolysis of Glycylphenylalanine (GLYPHEHYc), EC 3.4.11.2
   Glycylphenylalanine + H2O <-> Glycine + L-phenylalanine  (cytoplasm)
   Genes: ERR171274.contigs.RAST.CDS.4313 or ERR171274.contigs.RAST.CDS.465 or ERR171274.contigs.RAST.CDS.2598 or ERR171274.contigs.RAST.CDS.2009 or ERR171274.contigs.RAST.CDS.575 or ERR171274.contigs.RAST.CDS.44

16. Hydrolysis of Prolylglycine (GLYPROPRO1c), EC 3.4.13.18
   Glycylproline + H2O <-> Glycine + L-proline  (cytoplasm)
   Genes: ERR171274.contigs.RAST.CDS.4313 or ERR171274.contigs.RAST.CDS.465 or ERR171274.contigs.RAST.CDS.2598 or ERR171274.contigs.RAST.CDS.575 or ERR171274.contigs.RAST.CDS.2009 or ERR171274.contigs.RAST.CDS.44

17. Hydrolysis of Glycyl-L-tyrosine (GLYTYR1c), EC 3.4.11.23
   Glycyl-L-tyrosine + H2O <-> Glycine + L-tyrosine  (cytoplasm)
   Genes: ERR171274.contigs.RAST.CDS.465 or ERR171274.contigs.RAST.CDS.4313 or ERR171274.contigs.RAST.CDS.2598 or ERR171274.contigs.RAST.CDS.2009 or ERR171274.contigs.RAST.CDS.575 or ERR171274.contigs.RAST.CDS.44

18. Gly-Cys aminopeptidase (AMPTASEGC)
   Gly-Cys + H2O -> L-cysteine + Glycine  (cytoplasm)
   Genes: ERR171274.contigs.RAST.CDS.4313 or ERR171274.contigs.RAST.CDS.465 or ERR171274.contigs.RAST.CDS.2598 or ERR171274.contigs.RAST.CDS.2009 or ERR171274.contigs.RAST.CDS.575 or ERR171274.contigs.RAST.CDS.44

Genes: ERR171274.contigs.RAST.CDS.465, ERR171274.contigs.RAST.CDS.4313, ERR171274.contigs.RAST.CDS.2598, ERR171274.contigs.RAST.CDS.575, ERR171274.contigs.RAST.CDS.2009, ERR171274.contigs.RAST.CDS.44